Transcriptional activation of p53 responsive genes

Organism: Rattus norvegicus
Source: Reactome R-RNO-69560

Inferred computationally, by protein orthology, from the curated human pathway; names of forms and residue numbers follow that pathway's proteins.

References, PMID: 8259214, 7664346, 8242752, 8242751

Parent pathway: p53-Dependent G1 DNA Damage Response
Contains the pathways:
- Transcriptional activation of cell cycle inhibitor p21

Members (sub-pathways included) (2): Tp53, Zfp385a